A KEGG organism pathway
Organism: Prionailurus viverrinus (fishing cat) (Eukaryotes > Animals > Mammals > Carnivora)
Projected from a reference pathway through KEGG orthologs, so not all of it need apply to this organism.

## Interactions and regulation (reference wiring, genes placed by orthology)
  Cortisol activates NR3C2.
  NR3C2 induces expression of SCNN1A/SCNN1B/SCNN1G, SGK1, KRAS, FXYD4/125173263 [FXYD4] and ATP1A3 group (ATP1A3, ATP1A4, ATP1A1, ATP1B2, ATP1B1, ATP1B4, ATP1B3, FXYD2, 125155526 [ATP1A]).
  SGK1 activates KCNJ1.
  SGK1 inhibits NEDD4L by phosphorylation.
  NEDD4L ubiquitinates SCNN1A/SCNN1B/SCNN1G.
  KRAS indirectly activates PIK3R2 group (PIK3R2, PIK3R1, PIK3R3, PIK3CD, PIK3CB, PIK3CA).
  PIK3R2 group activates Phosphatidylinositol-3,4,5-trisphosphate.
  Phosphatidylinositol-3,4,5-trisphosphate activates PDPK1.
  PDPK1 activates SGK1 by phosphorylation.
  Aldosterone activates NR3C2.
  SFN binds NEDD4L.
  INS activates INSR.
  INSR activates IRS1.
  IRS1 activates PIK3R2 group.
  IGF1 activates INSR.

## Genes
  HSD11B2 (125153037): 11-beta-hydroxysteroid dehydrogenase type 2 [K00071; EC 1.1.1.-]
  PIK3CD (125172980): phosphatidylinositol 4,5-bisphosphate 3-kinase catalytic subunit delta isoform isoform X1 [K00922; EC 2.7.1.153]
  PIK3CB (125174838): phosphatidylinositol 4,5-bisphosphate 3-kinase catalytic subunit beta isoform [K00922; EC 2.7.1.153]
  PIK3CA (125175184): phosphatidylinositol 4,5-bisphosphate 3-kinase catalytic subunit alpha isoform [K00922; EC 2.7.1.153]
  FXYD2 (125176144): sodium/potassium-transporting ATPase subunit gamma isoform X1 [K01538]
  ATP1A3 (125153682): sodium/potassium-transporting ATPase subunit alpha-3 [K01539; EC 7.2.2.13]
  125155526: sodium/potassium-transporting ATPase subunit alpha-2 [K01539; EC 7.2.2.13]
  ATP1A4 (125155609): sodium/potassium-transporting ATPase subunit alpha-4 isoform X1 [K01539; EC 7.2.2.13]
  ATP1A1 (125172328): sodium/potassium-transporting ATPase subunit alpha-1 isoform X1 [K01539; EC 7.2.2.13]
  ATP1B2 (125151406): sodium/potassium-transporting ATPase subunit beta-2 [K01540]
  ATP1B1 (125154991): sodium/potassium-transporting ATPase subunit beta-1 [K01540]
  ATP1B4 (125157437): protein ATP1B4 isoform X1 [K01540]
  ATP1B3 (125175119): sodium/potassium-transporting ATPase subunit beta-3 [K01540]
  PIK3R2 (125150373): phosphatidylinositol 3-kinase regulatory subunit beta [K02649]
  PIK3R1 (125161995): phosphatidylinositol 3-kinase regulatory subunit alpha isoform X1 [K02649]
  PIK3R3 (125172124): phosphatidylinositol 3-kinase regulatory subunit gamma isoform X1 [K02649]
  PRKCA (125151135): protein kinase C alpha type [K02677; EC 2.7.11.13]
  MAPK1 (125149069): mitogen-activated protein kinase 1 [K04371; EC 2.7.11.24]
  MAPK3 (125154521): mitogen-activated protein kinase 3 isoform X1 [K04371; EC 2.7.11.24]
  INS (125146894): insulin [K04526]
  INSR (125149652): insulin receptor isoform X1 [K04527; EC 2.7.10.1]
  SCNN1A (125170453): amiloride-sensitive sodium channel subunit alpha [K04824]
  SCNN1B (125154834): amiloride-sensitive sodium channel subunit beta [K04825]
  SCNN1G (125154833): amiloride-sensitive sodium channel subunit gamma [K04827]
  KCNJ1 (125146849): potassium inwardly-rectifying channel subfamily J member 1 [K04995]
  IGF1 (125171123): insulin-like growth factor I isoform X1 [K05459]
  PDPK1 (125153912): 3-phosphoinositide-dependent protein kinase 1 isoform X1 [K06276; EC 2.7.11.1]
  SFN (125172160): 14-3-3 protein sigma [K06644]
  KRAS (125170295): GTPase KRas [K07827]
  NR3C2 (125164354): mineralocorticoid receptor [K08555]
  SGK1 (125166306): serine/threonine-protein kinase Sgk1 isoform X1 [K13302; EC 2.7.11.1]
  NEDD4L (125149004): E3 ubiquitin-protein ligase NEDD4-like [K13305; EC 2.3.2.26]
  NHERF2 (125154232): Na(+)/H(+) exchange regulatory cofactor NHE-RF2 isoform X1 [K13358]
  FXYD4 (125148305): FXYD domain-containing ion transport regulator 4 isoform X1 [K13359]
  125173263: FXYD domain-containing ion transport regulator 4-like [K13359]
  IRS1 (125172805): insulin receptor substrate 1 [K16172]
  PRKCB (125154310): protein kinase C beta type isoform X1 [K19662; EC 2.7.11.13]
  PRKCG (125153700): protein kinase C gamma type isoform X1 [K19663; EC 2.7.11.13]

The pathway described above: Aldosterone-regulated sodium reabsorption - Prionailurus viverrinus (fishing cat)
KEGG pathway pviv04960
Class: Organismal Systems > Excretory system
